Target: CHST2
Organism: Homo sapiens
Evidence: text mining, prediction, high-throughput screens or automatic expansion of pathway diagrams; not curated as such by hand
Identifier: Q9Y4C5
Protein name: Carbohydrate sulfotransferase 2

Text-mined or predicted regulation:
1. NFKB1 complex induces transcription of CHST2 [ExTRI; PMID 18849568, 22446378]
2. NFKB1+NFKB2 complex induces transcription of CHST2 [ExTRI; PMID 18849568, 22446378]
3. NFKB1+REL complex induces transcription of CHST2 [ExTRI; PMID 18849568, 22446378]
4. NFKB1+RELA complex induces transcription of CHST2 [ExTRI; PMID 18849568, 22446378]
5. NFKB1+RELB complex induces transcription of CHST2 [ExTRI; PMID 18849568, 22446378]
6. NFKB2 complex induces transcription of CHST2 [ExTRI; PMID 18849568, 22446378]
7. NFKB2+REL complex induces transcription of CHST2 [ExTRI; PMID 18849568, 22446378]
8. NFKB2+RELA complex induces transcription of CHST2 [ExTRI; PMID 18849568, 22446378]
9. NFKB2+RELB complex induces transcription of CHST2 [ExTRI; PMID 18849568, 22446378]
10. REL complex induces transcription of CHST2 [ExTRI; PMID 18849568, 22446378]
11. RELA complex induces transcription of CHST2 [ExTRI; PMID 18849568, 22446378]
12. RELA+RELB complex induces transcription of CHST2 [ExTRI; PMID 18849568, 22446378]
13. RELB complex induces transcription of CHST2 [ExTRI; PMID 18849568, 22446378]
14. REL+RELA complex induces transcription of CHST2 [ExTRI; PMID 18849568, 22446378]
15. REL+RELB complex induces transcription of CHST2 [ExTRI; PMID 18849568, 22446378]
16. Transcription factors without a cited paper, each regulates transcription of CHST2: CTCF, E2F1, E2F4, FOS, FOXA1, ZNF263 [PAZAR, DoRothEA confidence D]; EGR1 [HOCOMOCO, PAZAR, DoRothEA confidence C]